# Glycolysis / Gluconeogenesis - Bifidobacterium dentium Bd1
KEGG pathway bde00010
Organism: Bifidobacterium dentium Bd1 (Prokaryotes > Bacteria > Actinomycetota > Bifidobacterium)
Derived from the reference map by orthology, which does not show that the pathway is active here.
Class: Metabolism > Carbohydrate metabolism

Glycolysis is the process of converting glucose into pyruvate and generating small amounts of ATP (energy) and NADH (reducing power). It is a central pathway that produces important precursor metabolites: six-carbon compounds of glucose-6P and fructose-6P and three-carbon compounds of glycerone-P, glyceraldehyde-3P, glycerate-3P, phosphoenolpyruvate, and pyruvate. Acetyl-CoA, another important precursor metabolite, is produced by oxidative decarboxylation of pyruvate. When the enzyme genes of this pathway are examined in completely sequenced genomes, the reaction steps of three-carbon compounds from glycerone-P to pyruvate form a conserved core module, which is found in almost all organisms and which sometimes contains operon structures in bacterial genomes. Gluconeogenesis is a synthesis pathway of glucose from noncarbohydrate precursors. It is essentially a reversal of glycolysis with minor variations of alternative paths.

Glycolysis, core module involving three-carbon compounds (module M00002, complete in this genome):
1. Glycerone phosphate <=> D-Glyceraldehyde 3-phosphate. D-Glyceraldehyde 3-phosphate <=> Glycerone phosphate (R01015, EC 5.3.1.1). Catalysed by triosephosphate isomerase (TIM): BDP_1139.
2. D-Glyceraldehyde 3-phosphate <=> 3-Phospho-D-glyceroyl phosphate. D-Glyceraldehyde 3-phosphate + Orthophosphate + NAD+ <=> 3-Phospho-D-glyceroyl phosphate + NADH + H+ (R01061, EC 1.2.1.12). Catalysed by glyceraldehyde 3-phosphate dehydrogenase (phosphorylating): gap (BDP_1514).
3. 3-Phospho-D-glyceroyl phosphate <=> 3-Phospho-D-glycerate. ATP + 3-Phospho-D-glycerate <=> ADP + 3-Phospho-D-glyceroyl phosphate (R01512, EC 2.7.2.3). Catalysed by phosphoglycerate kinase: BDP_1136.
4. 3-Phospho-D-glycerate <=> 2-Phospho-D-glycerate. 2-Phospho-D-glycerate <=> 3-Phospho-D-glycerate (R01518, EC 5.4.2.11). Catalysed by 2,3-bisphosphoglycerate-dependent phosphoglycerate mutase: pmg2 (BDP_0516), BDP_1223.
5. 2-Phospho-D-glycerate <=> Phosphoenolpyruvate. 2-Phospho-D-glycerate <=> Phosphoenolpyruvate + H2O (R00658, EC 4.2.1.11). Catalysed by enolase 1/2/3: eno (BDP_0870).
6. Phosphoenolpyruvate => Pyruvate. ATP + Pyruvate <=> ADP + Phosphoenolpyruvate (R00200, EC 2.7.1.40). Catalysed by pyruvate kinase: BDP_0904.

Glycolysis (Embden-Meyerhof pathway), glucose => pyruvate (module M00001, partly present):
1. alpha-D-Glucose => alpha-D-Glucose 6-phosphate. Polyphosphate + alpha-D-Glucose <=> Polyphosphate + alpha-D-Glucose 6-phosphate (R02189, EC 2.7.1.63). Catalysed by polyphosphate glucokinase: BDP_1336.
2. alpha-D-Glucose 6-phosphate <=> D-Fructose 6-phosphate (R13199, EC 5.3.1.9). Catalysed by glucose-6-phosphate isomerase: gpi (BDP_0335).
3. D-Fructose 6-phosphate => D-Fructose 1,6-bisphosphate. Reaction R00756 or R05805. No gene is listed for this step.
4. D-Fructose 1,6-bisphosphate <=> Glycerone phosphate + D-Glyceraldehyde 3-phosphate (R01068, EC 4.1.2.13). Catalysed by fructose-bisphosphate aldolase, class II: fba (BDP_0087).
5. Glycerone phosphate <=> D-Glyceraldehyde 3-phosphate. Reaction R01015 (BDP_1139), as in step 1 of module M00002.
6. D-Glyceraldehyde 3-phosphate <=> 3-Phospho-D-glyceroyl phosphate. Reaction R01061 (gap), as in step 2 of module M00002.
7. 3-Phospho-D-glyceroyl phosphate <=> 3-Phospho-D-glycerate. Reaction R01512 (BDP_1136), as in step 3 of module M00002.
8. 3-Phospho-D-glycerate <=> 2-Phospho-D-glycerate. Reaction R01518 (pmg2, BDP_1223), as in step 4 of module M00002.
9. 2-Phospho-D-glycerate <=> Phosphoenolpyruvate. Reaction R00658 (eno), as in step 5 of module M00002.
10. Phosphoenolpyruvate => Pyruvate. Reaction R00200 (BDP_0904), as in step 6 of module M00002.

Further reactions:
- Enzyme N6-(dihydrolipoyl)lysine <=> Enzyme N6-(lipoyl)lysine. Enzyme N6-(dihydrolipoyl)lysine + NAD+ <=> Enzyme N6-(lipoyl)lysine + NADH + H+ (R07618, EC 1.8.1.4). Catalysed by dihydrolipoyl dehydrogenase: pdhD (BDP_1305).
- alpha-D-Glucose <=> beta-D-Glucose (R01602, EC 5.1.3.3). Catalysed by aldose 1-epimerase: BDP_1518.
- beta-D-Glucose => beta-D-Glucose 6-phosphate. Polyphosphate + beta-D-Glucose <=> Polyphosphate + beta-D-Glucose 6-phosphate (R02187, EC 2.7.1.63). Catalysed by polyphosphate glucokinase: BDP_1336.
- alpha-D-Glucose 6-phosphate <=> beta-D-Glucose 6-phosphate (R02739, EC 5.3.1.9). Catalysed by glucose-6-phosphate isomerase: gpi.
- alpha-D-Glucose 6-phosphate <=> beta-D-Fructose 6-phosphate (R02740, EC 5.3.1.9). Catalysed by glucose-6-phosphate isomerase: gpi.
- (S)-Lactate <=> Pyruvate. (S)-Lactate + NAD+ <=> Pyruvate + NADH + H+ (R00703, EC 1.1.1.27). Catalysed by L-lactate dehydrogenase: ldh2 (BDP_1558).
- Ethanol <=> Acetaldehyde. Ethanol + NAD+ <=> Acetaldehyde + NADH + H+ (R00754, EC 1.1.1.1). Catalysed by acetaldehyde dehydrogenase / alcohol dehydrogenase: adh2 (BDP_0426); alcohol dehydrogenase, propanol-preferring: adh3 (BDP_1355).
- D-Glucose 1-phosphate <=> alpha-D-Glucose 6-phosphate (R00959, EC 5.4.2.2). Catalysed by phosphoglucomutase: pgm (BDP_0481).

Modules complete in this genome:
- Glycolysis, core module involving three-carbon compounds (M00002)
